Organism: Carpinus fangiana
Source: MapMan bin assignment (PLAZA 5.0)

Genes assigned to this bin (1):
- Cfa010938

MapMan bin: Vesicle trafficking > endocytic trafficking > Retromer-mediated protein recycling > BLOC-1 regulatory complex > component BLOS1
Identifier: 22.4.2.4.1
Parent bin: Vesicle trafficking > endocytic trafficking > Retromer-mediated protein recycling > BLOC-1 regulatory complex
